One subsystem of AGORA2 Staphylococcus succinus SNUC 1280, a genome-scale metabolic model of Staphylococcus succinus SNUC 1280, version 2.01: 26 reactions and 29 genes.

1. Deoxyribokinase, EC 2.7.1.15
   ATP + 2-deoxy-D-ribose => 2-deoxy-D-ribose 5-phosphate(2-) + ADP + H+  (cytosol)
   Genes: BU060_RS02535

2. 2-Deoxy-D-ribose-5-phosphate acetaldehyde-lyase, EC 4.1.2.4
   2-deoxy-D-ribose 5-phosphate(2-) <=> Acetaldehyde + Glyceraldehyde 3-phosphate  (cytosol)
   Genes: BU060_RS02520

3. 2-dehydro-3-deoxy-D-gluconate-6-phosphate, EC 4.1.2.14
   2-Dehydro-3-deoxy-D-gluconate 6-phosphate <=> Glyceraldehyde 3-phosphate + Pyruvate  (cytosol)
   Genes: BU060_RS01420 and BU060_RS01420

4. Transaldolase, EC 2.2.1.2
   Glyceraldehyde 3-phosphate + Sedoheptulose 7-phosphate <=> D-Erythrose 4-phosphate + D-Fructose 6-phosphate  (cytosol)
   Genes: BU060_RS10460

5. Sedoheptulose 1,7-bisphosphate D-glyceraldehyde-3-phosphate-lyase, EC 4.1.2.13
   Sedoheptulose 1,7-bisphosphate <=> Dihydroxyacetone phosphate + D-Erythrose 4-phosphate  (cytosol)
   Genes: (BU060_RS09690 or BU060_RS02455) or BU060_RS13125

6. Transketolase, EC 2.2.1.1
   D-Erythrose 4-phosphate + D-xylulose 5-phosphate(2-) <=> D-Fructose 6-phosphate + Glyceraldehyde 3-phosphate  (cytosol)
   Genes: BU060_RS08085 or BU060_RS04585 or BU060_RS04580

7. Transketolase, EC 2.2.1.1
   alpha-D-Ribose 5-phosphate + D-xylulose 5-phosphate(2-) <=> Glyceraldehyde 3-phosphate + Sedoheptulose 7-phosphate  (cytosol)
   Genes: BU060_RS08085 or BU060_RS04585 or BU060_RS04580

8. ATPSedoheptulose 7-phosphate 1-phosphotransferase, EC 2.7.1.11
   ATP + Sedoheptulose 7-phosphate => ADP + H+ + Sedoheptulose 1,7-bisphosphate  (cytosol)
   Genes: BU060_RS04675

9. 2-Deoxy-D-Ribose 1-Phosphate 1, 5-Phosphomutase Ec:5.4.2.7
   2-Deoxy-D-ribose 1-phosphate <=> 2-deoxy-D-ribose 5-phosphate(2-)  (cytosol)
   Genes: BU060_RS02510

10. beta-D-Glucose-6-phosphateNADP+ 1-oxoreductase, EC 1.1.1.49
   beta-D-glucose 6-phosphate + NADP+ <=> 6-phospho-D-glucono-1,5-lactone + H+ + NADPH  (cytosol)
   Genes: BU060_RS05240

11. 6-Phosphogluconolactonase, EC 3.1.1.31
   6-phospho-D-glucono-1,5-lactone + H2O => 6-Phospho-D-gluconate + H+  (cytosol)
   Genes: BU060_RS01750

12. Phosphogluconate Dehydrogenase, EC 1.1.1.351, 1.1.1.44
   6-Phospho-D-gluconate + NADP+ => CO2 + NADPH + D-ribulose 5-phosphate(2-)  (cytosol)
   Genes: BU060_RS05220

13. Ribulose 5-Phosphate 3-Epimerase, EC 5.1.3.1
   D-ribulose 5-phosphate(2-) <=> D-xylulose 5-phosphate(2-)  (cytosol)
   Genes: BU060_RS00740

14. Ribose-5-Phosphate Isomerase, EC 5.3.1.6
   alpha-D-Ribose 5-phosphate <=> D-ribulose 5-phosphate(2-)  (cytosol)
   Genes: (BU060_RS04600 or BU060_RS12695) or BU060_RS09365

15. phosphogluconate dehydrogenase, NAD-dependent
   6-Phospho-D-gluconate + NAD+ => CO2 + NADH + D-ribulose 5-phosphate(2-)  (cytosol)
   Genes: BU060_RS05220

16. glucose 6-phosphate dehydrogenase
   D-Glucose 6-phosphate + NADP+ => 6-phospho-D-glucono-1,5-lactone + H+ + NADPH  (cytosol)
   Genes: BU060_RS05240

17. gluconokinase, EC 2.7.1.12
   ATP + D-gluconate => 6-Phospho-D-gluconate + ADP + H+  (cytosol)
   Genes: BU060_RS12200

18. beta-D-Glucose:NAD+ 1-oxoreductase, EC 1.1.1.47
   beta D-glucose + NAD+ <=> Gluconolactone + H+ + NADH  (cytosol)
   Genes: BU060_RS00040 or BU060_RS12325

19. beta-D-Glucose:NADP+ 1-oxoreductase, EC 1.1.1.47
   beta D-glucose + NADP+ <=> Gluconolactone + H+ + NADPH  (cytosol)
   Genes: BU060_RS12325 or BU060_RS00040

20. Phosphopentomutase, EC 5.4.2.-, 5.4.2.2, 5.4.2.7
   alpha-D-Ribose 1-phosphate <=> alpha-D-Ribose 5-phosphate  (cytosol)
   Genes: BU060_RS02510

21. Phosphoribosylpyrophosphate Synthetase, EC 2.7.6.1
   ATP + alpha-D-Ribose 5-phosphate <=> AMP + H+ + 5-Phospho-alpha-D-ribose 1-diphosphate  (cytosol)
   Genes: BU060_RS05415

22. Ribokinase, EC 2.7.1.15
   ATP + D-ribose => ADP + H+ + alpha-D-Ribose 5-phosphate  (cytosol)
   Genes: BU060_RS02535

23. D-Ribulokinase, EC 2.7.1.47
   ATP + D-ribulose => ADP + H+ + D-ribulose 5-phosphate(2-)  (cytosol)
   Genes: BU060_RS01395 or BU060_RS07765 or BU060_RS11665

24. L-ribulokinase (L-ribulose), EC 2.7.1.16
   ATP + L-Ribulose => ADP + H+ + L-Ribulose 5-phosphate  (cytosol)
   Genes: BU060_RS07765 or BU060_RS11665 or BU060_RS01395

25. Xylitol Dehydrogenase (D-Xyulose-Forming), EC 1.1.1.9
   NAD+ + xylitol <=> H+ + NADH + D-xylulose  (cytosol)
   Genes: BU060_RS04800

26. Xylulokinase, EC 2.7.1.17
   ATP + D-xylulose => ADP + H+ + D-xylulose 5-phosphate(2-)  (cytosol)
   Genes: BU060_RS05860 or BU060_RS05880

Genes: BU060_RS02535, BU060_RS02520, BU060_RS01420, BU060_RS09690, BU060_RS02455, BU060_RS13125, BU060_RS05240, BU060_RS05220, BU060_RS12200, BU060_RS00040, BU060_RS12325, BU060_RS04675, BU060_RS01750, BU060_RS02510, BU060_RS05415, BU060_RS01395, BU060_RS07765, BU060_RS11665, BU060_RS00740, BU060_RS04600, BU060_RS12695, BU060_RS09365, BU060_RS10460, BU060_RS08085, BU060_RS04585, BU060_RS04580, BU060_RS05860, BU060_RS05880, BU060_RS04800

Subsystem: Pentose phosphate pathway